Coenzyme F0 biosynthesis in Novosphingobium chloroacetimidivorans

Class: Cofactor biosynthesis. Proteins placed by automatic annotation (unreviewed entries).

Member: 5-amino-6-(D-ribitylamino)uracil--L-tyrosine 4-hydroxyphenyl transferase (EC 2.5.1.147); 7,8-didemethyl-8-hydroxy-5-deazariboflavin synthase (EC 4.3.1.32). Genes: HNO88_002319 (A0A7W7KBG9)
  5-amino-6-(D-ribitylamino)uracil + L-tyrosine + S-adenosyl-L-methionine = 5-amino-5-(4-hydroxybenzyl)-6-(D-ribitylimino)-5,6-dihydrouracil + 2-iminoacetate + 5'-deoxyadenosine + L-methionine + H(+) [RHEA:55200]
  5-amino-5-(4-hydroxybenzyl)-6-(D-ribitylimino)-5,6-dihydrouracil + S-adenosyl-L-methionine = 7,8-didemethyl-8-hydroxy-5-deazariboflavin + 5'-deoxyadenosine + L-methionine + NH4(+) + H(+) [RHEA:55204]
